Nitrogen metabolism - Corynebacterium aurimucosum
KEGG pathway car00910
Organism: Corynebacterium aurimucosum (Prokaryotes > Bacteria > Actinomycetota > Corynebacterium)
The steps and any description are KEGG's general ones. This genome's genes are matched to them by orthology.
Class: Metabolism > Energy metabolism

The biological process of the nitrogen cycle is a complex interplay among many microorganisms catalyzing different reactions, where nitrogen is found in various oxidation states ranging from +5 in nitrate to -3 in ammonia. The core nitrogen cycle involves four reduction pathways and two oxidation pathways. Nitrogen fixation is the process of reducing atmospheric molecular nitrogen to ammonia, a biologically useful reduced form incorporated into amino acids and other vital compounds. The ability of fixing atmospheric nitrogen by the nitrogenase enzyme complex is present in restricted prokaryotes (diazotrophs). The other reduction pathways are assimilatory nitrate reduction and dissimilatory nitrate reduction both for conversion to ammonia, and denitrification. Denitrification is a respiration in which nitrate or nitrite is reduced as a terminal electron acceptor under low oxygen or anoxic conditions, producing gaseous nitrogen compounds (N2, NO and N2O) to the atmosphere. The two oxidation pathways are nitrification and anaerobic ammonium oxidation (anammox). Nitrification is the oxidation of ammonia (NH3) with oxygen into nitrite followed by the oxidation of nitrite into nitrate. The first step is performed by ammonia-oxidizing microorganisms (e.g., Nitrosomonas and Nitrosococcus) and the second step by nitrite-oxidizing microorganisms (e.g., Nitrobacter). Anammox is a biochemical process of oxidizing ammonium (NH4+) into dinitrogen gas (N2) using nitrite as an electron acceptor. It occurs in the anammoxosome, a membrane bound compartment inside the cytoplasm, of anammox bacteria (e.g., Planctomycetes).

## Reactions
Nitrite => Nitric oxide. Nitric oxide + H2O + Ferricytochrome c <=> Nitrite + Ferrocytochrome c + H+ (R00783, EC 1.7.2.1). Catalysed by nitrite reductase (NO-forming): cauri_1056.
Nitrite => Nitric oxide. Nitric oxide + H2O + Oxidized azurin <=> Nitrite + Reduced azurin + H+ (R00785, EC 1.7.2.1). Catalysed by nitrite reductase (NO-forming): cauri_1056.
Ammonia => L-Glutamine. ATP + L-Glutamate + Ammonia <=> ADP + Orthophosphate + L-Glutamine (R00253, EC 6.3.1.2). Catalysed by glutamine synthetase: glnA1 (cauri_1720), glnA2 (cauri_1738).
L-Glutamate <=> Ammonia. L-Glutamate + NADP+ + H2O <=> 2-Oxoglutarate + Ammonia + NADPH + H+ (R00248, EC 1.4.1.4). Catalysed by glutamate dehydrogenase (NADP+): gdh (cauri_1607).
CO2 => HCO3-. HCO3- + H+ <=> CO2 + H2O (R10092, EC 4.2.1.1). Catalysed by carbonic anhydrase: bca (cauri_2220).
2-Nitropropane => Nitrite. Ethylnitronate + Oxygen + Reduced FMN <=> Acetaldehyde + Nitrite + FMN + H2O (R00025, EC 1.13.12.16). Catalysed by nitronate monooxygenase: cauri_0886.

## Compounds on the reference map, across all species
Oxygen; CO2; Ammonia; L-Glutamate; Formate; L-Glutamine; Nitrite; Carbamoyl phosphate; Hydroxylamine; Nitrate; HCO3-; Formamide; Nitric oxide; Nitrogen; Nitrile; Nitrous oxide; Cyanate; Carbamate; Hydrazine; Nitroalkane

## Related pathways
Arginine biosynthesis; Alanine, aspartate and glutamate metabolism; Cyanoamino acid metabolism; Glyoxylate and dicarboxylate metabolism; Methane metabolism
